AMP biosynthesis via de novo pathway in Komagataeibacter diospyri

Class: Purine metabolism. Proteins placed by automatic annotation (unreviewed entries).

Sub-pathway: AMP from IMP
Step 1 of 2: adenylosuccinate synthase (EC 6.3.4.4). Genes: purA (MSKU9_2865, A0A4P5NWP6)
  IMP + L-aspartate + GTP = N(6)-(1,2-dicarboxyethyl)-AMP + GDP + phosphate + 2 H(+) [RHEA:15753]
Step 2 of 2: adenylosuccinate lyase (EC 4.3.2.2). Genes: MSKU9_1071 (A0A4P5NML8)
  N(6)-(1,2-dicarboxyethyl)-AMP = fumarate + AMP [RHEA:16853]
  (2S)-2-[5-amino-1-(5-phospho-beta-D-ribosyl)imidazole-4-carboxamido]succinate = 5-amino-1-(5-phospho-beta-D-ribosyl)imidazole-4-carboxamide + fumarate [RHEA:23920]
